(R)-pantothenate biosynthesis in Clostridium neonatale

Class: Cofactor biosynthesis. Proteins placed by automatic annotation (unreviewed entries).

Sub-pathway: (R)-pantoate from 3-methyl-2-oxobutanoate
Step 1 of 2: 3-methyl-2-oxobutanoate hydroxymethyltransferase (EC 2.1.2.11). Genes: panB (CQ394_05335, A0A2A7MHU4)
  (6R)-5,10-methylene-5,6,7,8-tetrahydrofolate + 3-methyl-2-oxobutanoate + H2O = 2-dehydropantoate + (6S)-5,6,7,8-tetrahydrofolate [RHEA:11824]
Step 2 of 2: 2-dehydropantoate 2-reductase (EC 1.1.1.169). Genes: CQ394_05580 (A0A2A7MI39), CQ394_07335 (A0A2A7MJK0)
  (R)-pantoate + NADP(+) = 2-dehydropantoate + NADPH + H(+) [RHEA:16233]

Sub-pathway: beta-alanine from L-aspartate
Step 1 of 1: aspartate 1-decarboxylase (EC 4.1.1.11). Genes: panD (CQ394_05325, A0A2A7MHZ2)
  L-aspartate + H(+) = beta-alanine + CO2 [RHEA:19497]

Sub-pathway: (R)-pantothenate from (R)-pantoate and beta-alanine
Step 1 of 1: pantoate--beta-alanine ligase (AMP-forming) (EC 6.3.2.1). Genes: panC (CQ394_05330, A0A2A7MJ37)
  (R)-pantoate + beta-alanine + ATP = (R)-pantothenate + AMP + diphosphate + H(+) [RHEA:10912]
